One subsystem of Pdigitatum (Penicillium-GEMs), a genome-scale metabolic model of Penicillium digitatum: 153 reactions and 99 genes.
The model file names no subsystems; reactions are grouped by the subsystem or pathway that their identifiers have in BiGG, VMH, KEGG or MetaCyc, so a group may be only a fragment of its pathway.

- H+ [CCO-PERI-BAC] + L-lysine [CCO-PERI-BAC] -> H+ [CCO-CYTOSOL] + L-lysine [CCO-CYTOSOL]. no name TRANS-ENZRXN-58, encoded by 138 or 3173 or 426.
- L-lysine [CCO-CYTOSOL] <-> L-lysine [CCO-EXTRACELLULAR]. L-lysine permease, encoded by 3044 or 8166.
- pentadecanoyl-CoA [CCO-CYTOSOL] <-> pentadecanoyl-CoA [CCO-PERI-BAC]. pentadecanoyl-CoA peroxisomal permease, encoded by 7687.
- urea [CCO-CYTOSOL] <-> urea [CCO-PERI-BAC]. urea peroxosomal permease, encoded by 4397.
- decanoyl-CoA [CCO-CYTOSOL] <-> decanoyl-CoA [CCO-PERI-BAC]. decanoyl-CoA peroxisomal permease, encoded by 7687.
- L-carnitine [CCO-MIT-LUM] + pentadecanoylcarnitine [CCO-CYTOSOL] -> L-carnitine [CCO-CYTOSOL] + pentadecanoylcarnitine [CCO-MIT-LUM]. pentadecanoylcarnitine/carnitine mitochondrial shuttle, encoded by 7181.
- L-carnitine [CCO-MIT-LUM] + an O-acyl-L-carnitine [CCO-CYTOSOL] <-> L-carnitine [CCO-CYTOSOL] + an O-acyl-L-carnitine [CCO-MIT-LUM]. propionylcarnitine/carnitine mitochondrial shuttle, encoded by 7181.
- decanoylcarnitine [CCO-CYTOSOL] + L-carnitine [CCO-MIT-LUM] -> L-carnitine [CCO-CYTOSOL] + decanoylcarnitine [CCO-MIT-LUM]. decanoylcarnitine/carnitine mitochondrial shuttle, encoded by 7181.
- L-histidine [CCO-EXTRACELLULAR] <-> L-histidine [CCO-CYTOSOL]. L-histidine permease, encoded by 3044 or 8166.
- L-leucine [CCO-CYTOSOL] <-> L-leucine [CCO-EXTRACELLULAR]. L-leucine permease, encoded by 3044 or 8166.
- 3 O2 mitochondrial [CCO-MIT-LUM] + 2 protoporphyrinogen IX [CCO-CYTOSOL] -> 2 protoporphyrin IX [CCO-MIT-LUM] + 6 Water mitochondrion [CCO-MIT-LUM]. protoporphyrinogen-IX:oxygen oxidoreductase, encoded by 3178 or 3179.
- phosphate [CCO-MIT-LUM] + 4 H+ [CCO-MIT-IMEM] + ADP [CCO-MIT-LUM] <-> 3 H+ [CCO-MIT-LUM] + Water mitochondrion [CCO-MIT-LUM] + ATP [CCO-MIT-LUM]. no name ENZRXN0-7818, encoded by 4591 or 8883.
- N-acetyl-beta-neuraminate [CCO-PERI-BAC] + H+ [CCO-PERI-BAC] -> H+ [CCO-CYTOSOL] + N-acetyl-beta-neuraminate [CCO-CYTOSOL]. no name ENZRXN-22536, encoded by 2742.
- beta-D-cellobiose [CCO-EXTRACELLULAR] <-> beta-D-cellobiose [CCO-CYTOSOL]. cellobiose permease, encoded by 2198.
- palmitoyl-CoA [CCO-CYTOSOL] <-> palmitoyl-CoA [CCO-PERI-BAC]. palmitoyl-CoA peroxisomal permease, encoded by 7687.
- L-isoleucine [CCO-CYTOSOL] <-> L-isoleucine [CCO-EXTRACELLULAR]. L-isoleucine permease, encoded by 3044 or 8166.
- 2'-deoxyuridine [CCO-PERI-BAC] + H+ [CCO-PERI-BAC] -> 2'-deoxyuridine [CCO-CYTOSOL] + H+ [CCO-CYTOSOL]. no name TRANS-ENZRXN-108F, encoded by 7047.
- icosanoyl-CoA [CCO-CYTOSOL] <-> icosanoyl-CoA [CCO-PERI-BAC]. icosanoyl-CoA peroxisomal permease, encoded by 7687.
- ammonium [CCO-EXTRACELLULAR] -> ammonium [CCO-CYTOSOL]. no name ENZRXN-15154, encoded by 7629 or 8072.
- ATP [CCO-CYTOSOL] + coenzyme A [CCO-CYTOSOL] + H+ [CCO-PERI-BAC] + cis-vaccenate [CCO-PERI-BAC] -> cis-vaccenoyl-CoA [CCO-CYTOSOL] + H+ [CCO-CYTOSOL] + diphosphate [CCO-CYTOSOL] + AMP [CCO-CYTOSOL]. no name ENZRXN0-8176, encoded by 2492.
- L-phenylalanine [CCO-EXTRACELLULAR] <-> L-phenylalanine [CCO-CYTOSOL]. L-phenylalanine permease, encoded by 3044 or 8166.
- 4-aminobutanoate [CCO-CYTOSOL] <-> 4-aminobutanoate [CCO-EXTRACELLULAR]. gaba permease, encoded by 2714 or 6379.
- keto-D-fructose [CCO-EXTRACELLULAR] <-> keto-D-fructose [CCO-CYTOSOL]. D-fruktose permease, encoded by 6357.
- L-carnitine [CCO-MIT-LUM] + pentanoylcarnitine [CCO-CYTOSOL] -> L-carnitine [CCO-CYTOSOL] + pentanoylcarnitine [CCO-MIT-LUM]. pentanoylcarnitine/carnitine mitochondrial shuttle, encoded by 7181.
- L-aspartate [CCO-EXTRACELLULAR] <-> L-aspartate [CCO-CYTOSOL]. L-aspartate permease, encoded by 3044 or 8166.
- ubiquinone [CCO-MIT-LUM] + (S)-dihydroorotate [CCO-CYTOSOL] -> an ubiquinol [CCO-MIT-LUM] + orotate [CCO-CYTOSOL]. dihydroorotate dehydrogenase, encoded by 2190.
- (S)-malate [CCO-CYTOSOL] + phosphate [CCO-MIT-LUM] <-> (S)-malate [CCO-MIT-LUM] + phosphate [CCO-CYTOSOL]. phosphate/malate mitochondrial shuttle, encoded by 3654.
- succinate [CCO-MIT-LUM] + (S)-malate [CCO-CYTOSOL] <-> (S)-malate [CCO-MIT-LUM] + succinate [CCO-CYTOSOL]. malate/succinate mitochondrial shuttle, encoded by 3654.
- citrate [CCO-MIT-LUM] + (S)-malate [CCO-CYTOSOL] <-> citrate [CCO-CYTOSOL] + (S)-malate [CCO-MIT-LUM]. citrate/malate mitochondrial shuttle, encoded by 1174.
- D-threo-isocitrate [CCO-MIT-LUM] + citrate [CCO-CYTOSOL] <-> D-threo-isocitrate [CCO-CYTOSOL] + citrate [CCO-MIT-LUM]. citrate/isocitrate mitochondrial shuttle, encoded by 1174.
- a ubiquinone [CCO-PM-BAC-NEG] + succinate [CCO-CYTOSOL] -> fumarate [CCO-CYTOSOL] + an ubiquinol [CCO-PM-BAC-NEG]. no name SUCCINATE-OXN-ENZRXN, encoded by 4126.
- fumarate [CCO-CYTOSOL] + FADH2 [CCO-MIT-LUM] -> succinate [CCO-CYTOSOL] + FAD [CCO-MIT-LUM]. succinate:(acceptor) oxidoreductase, encoded by 8863.
- fumarate [CCO-MIT-LUM] + succinate [CCO-CYTOSOL] -> fumarate [CCO-CYTOSOL] + succinate [CCO-MIT-LUM]. succinate/fumarate mitochondrial shuttle, encoded by 249.
- succinate [CCO-MIT-LUM] + a ubiquinone [CCO-MIT-IMEM] -> an ubiquinol [CCO-MIT-IMEM] + fumarate [CCO-MIT-LUM]. no name SUCCINATE-OXN-ENZRXN, encoded by 4126.
- O2 mitochondrial [CCO-MIT-LUM] + an ubiquinol [CCO-MIT-IMEM] -> 2 Water mitochondrion [CCO-MIT-LUM] + a ubiquinone [CCO-MIT-IMEM]. no name ENZRXN-10521, encoded by 8720.
- H+ [CCO-MIT-LUM] + NADH [CCO-MIT-LUM] + a ubiquinone [CCO-MIT-IMEM] -> NAD+ [CCO-MIT-LUM] + an ubiquinol [CCO-MIT-IMEM]. no name ENZRXN-21733, encoded by 6330.
- succinate [CCO-MIT-LUM] + an electron-transfer quinone [CCO-MIT-IMEM] -> fumarate [CCO-MIT-LUM] + an electron-transfer quinol [CCO-MIT-IMEM]. no name ENZRXN-24874, encoded by 8990.
- phosphate [CCO-MIT-LUM] + succinate [CCO-CYTOSOL] -> succinate [CCO-MIT-LUM] + phosphate [CCO-CYTOSOL]. phosphate/succinate mitochondrial shuttle, encoded by 3654.
- Fe(II)-nicotianamine [CCO-EXTRACELLULAR] -> Fe(II)-nicotianamine [CCO-CYTOSOL]. no name ENZRXN-15041, encoded by 7564.
- stearoylcarnitine [CCO-CYTOSOL] + L-carnitine [CCO-MIT-LUM] -> L-carnitine [CCO-CYTOSOL] + stearoylcarnitine [CCO-MIT-LUM]. stearoylcarnitine/carnitine mitochondrial shuttle, encoded by 7181.
- 6-trans-tridecenoyl-CoA [CCO-CYTOSOL] <-> 6-trans-tridecenoyl-CoA [CCO-PERI-BAC]. tridecanoyl-CoA peroxisomal permease, encoded by 7687.
- glycine [CCO-CYTOSOL] <-> glycine [CCO-EXTRACELLULAR]. glycine permease, encoded by 3044 or 8166.
- hexanoyl-CoA [CCO-CYTOSOL] <-> hexanoyl-CoA [CCO-PERI-BAC]. hexanoyl-CoA peroxisomal permease, encoded by 7687.
- thymidine [CCO-PERI-BAC] + H+ [CCO-PERI-BAC] -> H+ [CCO-CYTOSOL] + thymidine [CCO-CYTOSOL]. no name TRANS-ENZRXN-108H, encoded by 7047.
- beta-D-galactose [CCO-EXTRACELLULAR] <-> beta-D-galactose [CCO-CYTOSOL]. D-galactose permease, encoded by 6357.
- heptanoylcarnitine [CCO-CYTOSOL] + L-carnitine [CCO-MIT-LUM] -> L-carnitine [CCO-CYTOSOL] + heptanoylcarnitine [CCO-MIT-LUM]. heptanoylcarnitine/carnitine mitochondrial shuttle, encoded by 7181.
- O-acetylcarnitine [CCO-CYTOSOL] + L-carnitine [CCO-MIT-LUM] -> O-acetylcarnitine [CCO-MIT-LUM] + L-carnitine [CCO-CYTOSOL]. acetylcarnitine/carnitine mitochondrial shuttle, encoded by 7181.
- NADPH [CCO-CYTOSOL] + 2 an oxidized c-type cytochrome [CCO-MIT-LUM] -> 2 a reduced c-type cytochrome [CCO-MIT-LUM] + NADP+ [CCO-CYTOSOL]. NADPH:ferricytochrome oxidoreductase, encoded by 354.
- L-alanine [CCO-EXTRACELLULAR] <-> L-alanine [CCO-CYTOSOL]. L-alanine permease, encoded by 3044 or 8166.
- (S)-malate [CCO-CYTOSOL] <-> (S)-malate [CCO-PERI-BAC]. malate peroxisomal permease, encoded by 505.
- L-glutamate [CCO-CYTOSOL] <-> L-glutamate [CCO-EXTRACELLULAR]. L-glutamate permease, encoded by 3044 or 8166.
- phosphate [CCO-CYTOSOL] <-> phosphate [CCO-MIT-LUM]. phosphate mitochondrial permease, encoded by 7516.
- H+ [CCO-PERI-BAC] + D-galactopyranose [CCO-PERI-BAC] -> H+ [CCO-CYTOSOL] + D-galactopyranose [CCO-CYTOSOL]. no name TRANS-ENZRXN-21, encoded by 1952 or 271 or 3742 or 4020 or 486 or 6692 or 82 or 8295.
- alpha-D-glucopyranose [CCO-EXTRACELLULAR] <-> alpha-D-glucopyranose [CCO-CYTOSOL]. alpha-D-glucose permease, encoded by 6357.
- heptanoyl-CoA [CCO-CYTOSOL] <-> heptanoyl-CoA [CCO-PERI-BAC]. heptanoyl-CoA peroxisomal permease, encoded by 7687.
- L-carnitine [CCO-MIT-LUM] + lauroylcarnitine [CCO-CYTOSOL] -> lauroylcarnitine [CCO-MIT-LUM] + L-carnitine [CCO-CYTOSOL]. lauroylcarnitine/carnitine mitochondrial shuttle, encoded by 7181.
- adenine [CCO-PERI-BAC] -> adenine [CCO-CYTOSOL]. transport of adenine, encoded by 4145.
- adenine [CCO-CYTOSOL] <-> adenine [CCO-EXTRACELLULAR]. adenine permease, encoded by 2314.
- H+ [CCO-PERI-BAC] + 2'-deoxyadenosine [CCO-PERI-BAC] -> H+ [CCO-CYTOSOL] + 2'-deoxyadenosine [CCO-CYTOSOL]. no name TRANS-ENZRXN-108C, encoded by 7047.
- ATP [CCO-CYTOSOL] + an alpha factor [CCO-CYTOSOL] + H2O [CCO-CYTOSOL] <-> ADP [CCO-CYTOSOL] + an alpha factor [CCO-EXTRACELLULAR] + phosphate [CCO-CYTOSOL]. no name _3.6.3.48-RXN, encoded by 5934.
- L-citrulline [CCO-MIT-LUM] -> L-citrulline [CCO-CYTOSOL]. no name ENZRXN-20496, encoded by 2791 or 4216 or 5593 or 7078.
- octanoyl-CoA [CCO-CYTOSOL] <-> octanoyl-CoA [CCO-PERI-BAC]. octanoyl-CoA peroxisomal permease, encoded by 7687.
- nonanoylcarnitine [CCO-CYTOSOL] + L-carnitine [CCO-MIT-LUM] -> L-carnitine [CCO-CYTOSOL] + nonanoylcarnitine [CCO-MIT-LUM]. nonanoylcarnitine/carnitine mitochondrial shuttle, encoded by 7181.
- glucose [CCO-CHLOR-STR] -> glucose [CCO-CYTOSOL]. no name ENZRXN-21545, encoded by 4020 or 486 or 7548 or 976.
- heptadecanoyl-CoA [CCO-CYTOSOL] <-> heptadecanoyl-CoA [CCO-PERI-BAC]. heptadecanoyl-CoA peroxisomal permease, encoded by 7687.
- ADP [CCO-CYTOSOL] + 4 H+ [CCO-PERI-BAC] + phosphate [CCO-CYTOSOL] <-> H2O [CCO-CYTOSOL] + ATP [CCO-CYTOSOL] + 3 H+ [CCO-CYTOSOL]. no name ENZRXN0-7818, encoded by 4591 or 8883.
- L-tryptophan [CCO-EXTRACELLULAR] <-> L-tryptophan [CCO-CYTOSOL]. L-tryptophan permease, encoded by 3044 or 8166.
- L-threonine [CCO-CYTOSOL] <-> L-threonine [CCO-EXTRACELLULAR]. L-threonine permease, encoded by 3044 or 8166.
- sulfate [CCO-CYTOSOL] <-> sulfate [CCO-EXTRACELLULAR]. sulfate permease, encoded by 239 or 4372.
- allantoate [CCO-CYTOSOL] <-> allantoate [CCO-PERI-BAC]. allantoate peroxisomal permease, encoded by 1971.
- H2O [CCO-CYTOSOL] + L-aspartate [CCO-PERI-BAC] + ATP [CCO-CYTOSOL] -> phosphate [CCO-CYTOSOL] + L-aspartate [CCO-CYTOSOL] + H+ [CCO-CYTOSOL] + ADP [CCO-CYTOSOL]. no name ENZRXN0-6363, encoded by 297 or 3252 or 5848 or 6280 or 7058.
- Fe+2 mit [CCO-MIT-LUM] + H+ [CCO-MIT-LUM] <-> H+ [CCO-CYTOSOL] + Fe2+ [CCO-CYTOSOL]. Transport of Fe2, no gene assigned.
- Cd2+ [CCO-CYTOSOL] + H2O [CCO-CYTOSOL] + ATP [CCO-CYTOSOL] <-> H+ [CCO-CYTOSOL] + phosphate [CCO-CYTOSOL] + ADP [CCO-CYTOSOL] + Cd2+ [CCO-EXTRACELLULAR]. no name ENZRXN-19219, encoded by 4086.
- oxaloacetate [CCO-CYTOSOL] <-> oxaloacetate [CCO-MIT-LUM]. oxaloacetate mitochondrial permease, encoded by 1751.
- coenzyme A [CCO-CYTOSOL] + H+ [CCO-PERI-BAC] + ATP [CCO-CYTOSOL] + palmitoleate [CCO-PERI-BAC] -> H+ [CCO-CYTOSOL] + AMP [CCO-CYTOSOL] + diphosphate [CCO-CYTOSOL] + palmitoleoyl-CoA [CCO-CYTOSOL]. no name ENZRXN0-8298, encoded by 2492.
- L-valine [CCO-CYTOSOL] <-> L-valine [CCO-EXTRACELLULAR]. L-valine permease, encoded by 3044 or 8166.
- L-proline [CCO-CYTOSOL] <-> L-proline [CCO-EXTRACELLULAR]. L-proline permease, encoded by 3044 or 8166.
- H+ [CCO-CYTOSOL] + ATP [CCO-CYTOSOL] + H2O [CCO-CYTOSOL] <-> 2 H+ [CCO-EXTRACELLULAR] + ADP [CCO-CYTOSOL] + phosphate [CCO-CYTOSOL]. no name ENZRXN-19237, encoded by 2161 or 4639 or 5063.
- an electron-transfer quinone [CCO-PM-BAC-NEG] + sn-glycerol 3-phosphate [CCO-CYTOSOL] -> an electron-transfer quinol [CCO-PM-BAC-NEG] + glycerone phosphate [CCO-CYTOSOL]. no name ENZRXN-10502, encoded by 3985.
- N-acetylneuraminate [CCO-PERI-BAC] + H+ [CCO-PERI-BAC] -> H+ [CCO-CYTOSOL] + N-acetylneuraminate [CCO-CYTOSOL]. Transport of N-acetylneuraminate, encoded by 2742.
- Na+ [CCO-IN] -> Na+ [CCO-OUT]. no name ENZRXN-16040, encoded by 4585.
- H2O [CCO-CYTOSOL] + L-cystine [CCO-PERI-BAC] + ATP [CCO-CYTOSOL] -> phosphate [CCO-CYTOSOL] + H+ [CCO-CYTOSOL] + L-cystine [CCO-CYTOSOL] + ADP [CCO-CYTOSOL]. no name ENZRXN0-7897, encoded by 297 or 3252 or 5848 or 6280 or 7058.
- cytidine [CCO-PERI-BAC] + H+ [CCO-PERI-BAC] -> H+ [CCO-CYTOSOL] + cytidine [CCO-CYTOSOL]. no name TRANS-ENZRXN-108B, encoded by 7047.
- cytosine [CCO-EXTRACELLULAR] <-> cytosine [CCO-CYTOSOL]. cytosine permease, encoded by 2314.
- L-arginine [CCO-EXTRACELLULAR] <-> L-arginine [CCO-CYTOSOL]. L-arginine permease, encoded by 3044 or 8166.
- ATP [CCO-CYTOSOL] + H2O [CCO-CYTOSOL] + Ca2+ [CCO-CYTOSOL] <-> Ca2+ [CCO-GOLGI-LUM] + ADP [CCO-CYTOSOL] + phosphate [CCO-CYTOSOL] + H+ [CCO-CYTOSOL]. no name ENZRXN-16070, encoded by 5504 or 6152 or 7621 or 8070.
- phosphate [CCO-CYTOSOL] + ADP [CCO-CYTOSOL] + 4 H+ [CCO-PERI-BAC] <-> ATP [CCO-CYTOSOL] + 3 H+ [CCO-CYTOSOL] + H2O [CCO-CYTOSOL]. no name ENZRXN0-7818, encoded by 4591 or 8883.
- L-cysteine [CCO-PERI-BAC] + ATP [CCO-CYTOSOL] + H2O [CCO-CYTOSOL] -> ADP [CCO-CYTOSOL] + phosphate [CCO-CYTOSOL] + H+ [CCO-CYTOSOL] + L-cysteine [CCO-CYTOSOL]. no name ENZRXN0-7898, encoded by 297 or 3252 or 5848 or 6280 or 7058.
- L-cysteine [CCO-CYTOSOL] <-> L-cysteine [CCO-EXTRACELLULAR]. L-cysteine permease, encoded by 3044 or 8166.
- NADPH [CCO-CYTOSOL] + ubiquinone [CCO-MIT-LUM] -> NADP+ [CCO-CYTOSOL] + an ubiquinol [CCO-MIT-LUM]. NADPH dehydrogenase (quinone), encoded by 7127.
- H+ [CCO-PERI-BAC] + L-fucose [CCO-PERI-BAC] -> L-fucose [CCO-CYTOSOL] + H+ [CCO-CYTOSOL]. Transport of L-fucose, encoded by 5503.
- L-carnitine [CCO-MIT-LUM] + undecanoylcarnitine [CCO-CYTOSOL] -> L-carnitine [CCO-CYTOSOL] + undecanoylcarnitine [CCO-MIT-LUM]. undecanoylcarnitine/carnitine mitochondrial shuttle, encoded by 7181.
- H+ [CCO-EXTRACELLULAR] + arbutin [CCO-EXTRACELLULAR] -> arbutin [CCO-CYTOSOL] + H+ [CCO-CYTOSOL]. no name ENZRXN-22162, encoded by 2711.
- L-carnitine [CCO-MIT-LUM] + myristoylcarnitine [CCO-CYTOSOL] -> myristoylcarnitine [CCO-MIT-LUM] + L-carnitine [CCO-CYTOSOL]. myristoylcarnitine/carnitine mitochondrial shuttle, encoded by 7181.
- H+ [CCO-PERI-BAC] + xanthine [CCO-PERI-BAC] -> xanthine [CCO-CYTOSOL] + H+ [CCO-CYTOSOL]. transport of xanthine, encoded by 8257.
- L-carnitine [CCO-MIT-LUM] + L-palmitoylcarnitine [CCO-CYTOSOL] -> L-carnitine [CCO-CYTOSOL] + L-palmitoylcarnitine [CCO-MIT-LUM]. palmitoylcarnitine/carnitine mitochondrial shuttle, encoded by 7181.
- L-carnitine [CCO-MIT-LUM] + heptadecanoylcarnitine [CCO-CYTOSOL] -> L-carnitine [CCO-CYTOSOL] + heptadecanoylcarnitine [CCO-MIT-LUM]. heptadecanoylcarnitine/carnitine mitochondrial shuttle, encoded by 7181.
- H+ [CCO-PERI-BAC] + oleate [CCO-PERI-BAC] + coenzyme A [CCO-CYTOSOL] + ATP [CCO-CYTOSOL] -> oleoyl-CoA [CCO-CYTOSOL] + H+ [CCO-CYTOSOL] + diphosphate [CCO-CYTOSOL] + AMP [CCO-CYTOSOL]. no name ENZRXN0-8179, encoded by 2492.
- H2O [CCO-CYTOSOL] + Ca2+ [CCO-CYTOSOL] + ATP [CCO-CYTOSOL] <-> phosphate [CCO-CYTOSOL] + H+ [CCO-CYTOSOL] + Ca2+ [CCO-RGH-ER-LUM] + ADP [CCO-CYTOSOL]. no name ENZRXN-16070, encoded by 5504 or 6152 or 7621 or 8070.
- D-mannose [CCO-EXTRACELLULAR] -> D-mannose [CCO-CYTOSOL]. D-mannose permease, encoded by 6357.
- a 7,8-dihydrofolate [CCO-CYTOSOL] <-> dhf [CCO-MIT-LUM]. mitochondrial transport DHF, no gene assigned.
- ammonia [CCO-CYTOSOL] <-> ammonia [CCO-EXTRACELLULAR]. ammonium permease, encoded by 8072.
- H+ [CCO-CYTOSOL] + a ubiquinone [CCO-PM-BAC-NEG] + NADH [CCO-CYTOSOL] -> an ubiquinol [CCO-PM-BAC-NEG] + NAD+ [CCO-CYTOSOL]. no name ENZRXN-21733, encoded by 6330.
- sn-glycerol 3-phosphate [CCO-IN] + an electron-transfer quinone [CCO-OUT-CCO-IN] -> an electron-transfer quinol [CCO-OUT-CCO-IN] + glycerone phosphate [CCO-IN]. no name ENZRXN-10502, encoded by 3985.
- Cu+ [CCO-CYTOSOL] + ATP [CCO-CYTOSOL] + H2O [CCO-CYTOSOL] <-> ADP [CCO-CYTOSOL] + Cu+ [CCO-EXTRACELLULAR] + H+ [CCO-CYTOSOL] + phosphate [CCO-CYTOSOL]. no name RXN-14455, encoded by 6887.
- myo-inositol [CCO-EXTRACELLULAR] <-> myo-inositol [CCO-CYTOSOL]. myo-inositol permease, encoded by 8142 or 8143 or 8144.
- 2'-deoxyinosine [CCO-PERI-BAC] + H+ [CCO-PERI-BAC] -> H+ [CCO-CYTOSOL] + 2'-deoxyinosine [CCO-CYTOSOL]. no name ENZRXN0-7490, encoded by 7047.
- H2O [CCO-CYTOSOL] + a polar amino acid [CCO-EXTRACELLULAR] + ATP [CCO-CYTOSOL] <-> phosphate [CCO-CYTOSOL] + a polar amino acid [CCO-CYTOSOL] + ADP [CCO-CYTOSOL]. no name _3.6.3.21-RXN, encoded by 297 or 3252 or 5848 or 6280 or 7058.
- inosine [CCO-PERI-BAC] + H+ [CCO-PERI-BAC] -> inosine [CCO-CYTOSOL] + H+ [CCO-CYTOSOL]. no name ENZRXN0-7489, encoded by 7047.
- maltose [CCO-EXTRACELLULAR] <-> maltose [CCO-CYTOSOL]. maltose permease, encoded by 2198.
- Mn2+ [CCO-PERI-BAC] + H+ [CCO-PERI-BAC] -> H+ [CCO-CYTOSOL] + Mn2+ [CCO-CYTOSOL]. Transport of a manganese ion, encoded by 8454.
- L-asparagine [CCO-EXTRACELLULAR] <-> L-asparagine [CCO-CYTOSOL]. L-asparagine permease, encoded by 3044 or 8166.
- myristoyl-CoA [CCO-CYTOSOL] <-> myristoyl-CoA [CCO-PERI-BAC]. myristoyl-CoA peroxisomal permease, encoded by 7687.
- H+ [CCO-PERI-BAC] + uridine [CCO-PERI-BAC] -> uridine [CCO-CYTOSOL] + H+ [CCO-CYTOSOL]. no name TRANS-ENZRXN-108I, encoded by 7047.
- uridine [CCO-CYTOSOL] <-> uridine [CCO-EXTRACELLULAR]. uridine permease, encoded by 7518.
- Zn2+ [CCO-CYTOSOL] + H+ [CCO-PERI-BAC] -> Zn2+ [CCO-PERI-BAC] + H+ [CCO-CYTOSOL]. no name ENZRXN0-6458, encoded by 7189.
- L-tyrosine [CCO-EXTRACELLULAR] <-> L-tyrosine [CCO-CYTOSOL]. L-tyrosine permease, encoded by 3044 or 8166.
- ATP [CCO-CYTOSOL] + coenzyme A [CCO-CYTOSOL] + H+ [CCO-PERI-BAC] + a 2,3,4-saturated fatty acid [CCO-PERI-BAC] -> a 2,3,4-saturated fatty acyl CoA [CCO-CYTOSOL] + H+ [CCO-CYTOSOL] + AMP [CCO-CYTOSOL] + diphosphate [CCO-CYTOSOL]. no name ENZRXN0-8174, encoded by 2492.
- adenosine [CCO-PERI-BAC] + H+ [CCO-PERI-BAC] -> adenosine [CCO-CYTOSOL] + H+ [CCO-CYTOSOL]. no name TRANS-ENZRXN-108, encoded by 7047.
- icosanoylcarnitine [CCO-CYTOSOL] + L-carnitine [CCO-MIT-LUM] -> icosanoylcarnitine [CCO-MIT-LUM] + L-carnitine [CCO-CYTOSOL]. icosanoylcarnitine/carnitine mitochondrial shuttle, encoded by 7181.
- a lipopolysaccharide [CCO-CYTOSOL] + ATP [CCO-CYTOSOL] + H2O [CCO-CYTOSOL] -> ADP [CCO-CYTOSOL] + phosphate [CCO-CYTOSOL] + H+ [CCO-CYTOSOL] + a lipopolysaccharide [CCO-PERI-BAC]. no name ENZRXN0-6535, encoded by 297 or 3252 or 5848 or 7087.
- L-arabinose [CCO-PERI-BAC] + H+ [CCO-PERI-BAC] -> L-arabinose [CCO-CYTOSOL] + H+ [CCO-CYTOSOL]. no name TRANS-ENZRXN-10, encoded by 1952 or 271 or 3742 or 4810 or 5529 or 7744 or 790 or 8143 or 8295 or 8817 or 8901 or 9093.
- L-glutamine [CCO-CYTOSOL] <-> L-glutamine [CCO-EXTRACELLULAR]. L-glutamine permease, encoded by 3044 or 8166.
- L-carnitine [CCO-MIT-LUM] + tridecanoylcarnitine [CCO-CYTOSOL] -> L-carnitine [CCO-CYTOSOL] + tridecanoylcarnitine [CCO-MIT-LUM]. tridecanoylcarnitine/carnitine mitochondrial shuttle, encoded by 7181.
- FAD [CCO-CYTOSOL] <-> FAD [CCO-MIT-LUM]. FAD mitochondrial permease, encoded by 758.
- D-xylose [CCO-PERI-BAC] + H+ [CCO-PERI-BAC] -> H+ [CCO-CYTOSOL] + D-xylose [CCO-CYTOSOL]. no name TRANS-ENZRXN-305, encoded by 3742 or 4020 or 5529 or 6367 or 6692 or 7548 or 7978 or 976.
- an electron-transfer quinone [CCO-PM-BAC-NEG] + NADPH [CCO-CYTOSOL] + H+ [CCO-CYTOSOL] -> an electron-transfer quinol [CCO-PM-BAC-NEG] + NADP+ [CCO-CYTOSOL]. no name ENZRXN0-246, encoded by 3332.
- stearoyl-CoA [CCO-CYTOSOL] <-> stearoyl-CoA [CCO-PERI-BAC]. stearoyl-CoA peroxisomal permease, encoded by 7687.
- L-carnitine [CCO-MIT-LUM] + butyrylcarnitine [CCO-CYTOSOL] -> L-carnitine [CCO-CYTOSOL] + butyrylcarnitine [CCO-MIT-LUM]. butyrylcarnitine/carnitine mitochondrial shuttle, encoded by 7181.
- Na+ [CCO-CYTOSOL] + ATP [CCO-CYTOSOL] + H2O [CCO-CYTOSOL] -> phosphate [CCO-CYTOSOL] + H+ [CCO-CYTOSOL] + Na+ [CCO-EXTRACELLULAR] + ADP [CCO-CYTOSOL]. no name _3.6.3.7-RXN, encoded by 3765.
- beta-D-glucopyranose [CCO-EXTRACELLULAR] <-> beta-D-glucopyranose [CCO-CYTOSOL]. beta-D-glucose permease, encoded by 6357.
- L-carnitine [CCO-MIT-LUM] + hexanoylcarnitine [CCO-CYTOSOL] -> hexanoylcarnitine [CCO-MIT-LUM] + L-carnitine [CCO-CYTOSOL]. hexanoylcarnitine/carnitine mitochondrial shuttle, encoded by 7181.
- ATP [CCO-IN] + a phospholipid [CCO-IN] + H2O [CCO-IN] -> a phospholipid [CCO-OUT] + phosphate [CCO-IN] + H+ [CCO-IN] + ADP [CCO-IN]. no name _3.6.3.1-RXN, encoded by 1974 or 3040.
- thiamine [CCO-CYTOSOL] <-> thiamine [CCO-EXTRACELLULAR]. thiamin permease, encoded by 7518.
- lauroyl-CoA [CCO-CYTOSOL] <-> lauroyl-CoA [CCO-PERI-BAC]. lauroyl-CoA peroxisomal permease, encoded by 7687.
- guanine [CCO-CYTOSOL] <-> guanine [CCO-EXTRACELLULAR]. guanine permease, encoded by 2314.
- L-serine [CCO-EXTRACELLULAR] <-> L-serine [CCO-CYTOSOL]. L-serine permease, encoded by 3044 or 8166.
- uracil [CCO-CYTOSOL] <-> uracil [CCO-EXTRACELLULAR]. uracil permease, encoded by 7518.
- alpha,alpha-trehalose [CCO-CYTOSOL] <-> alpha,alpha-trehalose [CCO-EXTRACELLULAR]. trehalose permease, encoded by 2198.
- L-ornithine [CCO-CYTOSOL] -> L-ornithine [CCO-MIT-LUM]. no name ENZRXN-20497, encoded by 2791 or 4216 or 5593 or 7078.
- 2'-deoxycytidine [CCO-PERI-BAC] + H+ [CCO-PERI-BAC] -> H+ [CCO-CYTOSOL] + 2'-deoxycytidine [CCO-CYTOSOL]. no name TRANS-ENZRXN-108D, encoded by 7047.
- H2O [CCO-CYTOSOL] + a beta-D glucan [CCO-CYTOSOL] + ATP [CCO-CYTOSOL] <-> a beta-D glucan [CCO-EXTRACELLULAR] + ADP [CCO-CYTOSOL] + phosphate [CCO-CYTOSOL]. no name _3.6.3.42-RXN, encoded by 6236.
- L-methionine [CCO-EXTRACELLULAR] <-> L-methionine [CCO-CYTOSOL]. L-methionine permease, encoded by 3044 or 8166.
- acetaldehyde [CCO-CYTOSOL] <-> acetaldehyde mitochondrion [CCO-MIT-LUM]. acetaldehyde mitochondrial membrane diffusion, encoded by unknown gene.
- acetate [CCO-CYTOSOL] <-> acetate mitochondrial [CCO-MIT-LUM]. acetate mitochondrial membrane diffusion, encoded by unknown gene.
- acetoacetate [CCO-CYTOSOL] <-> acetoacetate mitochondrial [CCO-MIT-LUM]. acetoacetate mitochondrial membrane diffusion, encoded by unknown gene.
- CO2 [CCO-CYTOSOL] <-> CO2 mitochondrial [CCO-MIT-LUM]. CO2 mitochondrial membrane diffusion, encoded by unknown gene.
- ethanol [CCO-CYTOSOL] <-> ethanol mitochondrial [CCO-MIT-LUM]. ethanol mitochondrial membrane diffusion, encoded by unknown gene.
- hydrogen sulfide [CCO-CYTOSOL] <-> H2S mitochondrial [CCO-MIT-LUM]. H2S mitochondrial membrane diffusion, encoded by unknown gene.
- ammonia [CCO-CYTOSOL] <-> NH3 mitochondrial [CCO-MIT-LUM]. NH3 mitochondrial membrane diffusion, encoded by unknown gene.
- oxygen [CCO-CYTOSOL] <-> O2 mitochondrial [CCO-MIT-LUM]. O2 mitochondrial membrane diffusion, encoded by unknown gene.
- an electron-transfer quinol [CCO-CYTOSOL] + an oxidized c-type cytochrome [CCO-OUT] -> a reduced c-type cytochrome [CCO-OUT] + 2 H+ [CCO-IN] + an electron-transfer quinone [CCO-CYTOSOL]. no name RXN-15816, encoded by 4116.
- D-glucopyranose [CCO-OUT] + an electron-transfer quinone [CCO-CYTOSOL] + 2 H+ [CCO-IN] -> an electron-transfer quinol [CCO-CYTOSOL] + 2 H+ [CCO-OUT] + D-glucono-1,5-lactone [CCO-OUT]. no name ENZRXN-21687, encoded by 4069.

Genes: 138, 3173, 426, 7687, 4397, 8720, 7181, 3044, 8166, 3178, 3179, 2742, 2198, 7518, 7047, 8863, 7629, 8072, 2492, 6330, 2714, 6379, 6357, 2190, 4116, 3654, 4126, 7564, 354, 505, 7516, 1952, 271, 3742, 4020, 486, 6692, 82, 8295, 4145, 2314, 5934, 2791, 4216, 5593, 7078, 7548, 976, 249, 4591, 8883, 239, 4372, 1971, 297, 3252, 5848, 6280, 7058, 4086, 1174, 1751, 2161, 4639, 5063, 3985, 4585, 5504, 6152, 7621, 8070, 7127, 5503, 2711, 8257, 6887, 8142, 8143, 8144, 8990, 8454, 7189, 7087, 4810, 5529, 7744, 790, 8817, 8901, 9093, 758, 6367, 7978, 3332, 3765, 4069, 1974, 3040, 6236

Subsystem: Transport